Polyunsaturated fatty acid biosynthesis in Hylia prasina

Class: Lipid metabolism. Proteins placed by automatic annotation (unreviewed entries).

Other members. Genes: Fads1_1 (HYLPRA_R02879, A0A7K5WI25)
